MapMan bin: Cell cycle organisation > mitosis and meiosis > chromatin condensation > condensin II complex > component CAP-H2
Species: Digitaria exilis
Database: MapMan bin assignment (PLAZA 5.0)
Identifier: 13.3.1.3.3
Parent bin: Cell cycle organisation > mitosis and meiosis > chromatin condensation > condensin II complex

Genes assigned to this bin (2):
- Dexi2A01G0028210
- Dexi2B01G0026920
